Organism: Setaria italica
Source: MapMan bin assignment (PLAZA 5.0)

Genes assigned to this bin (1):
- Seita.5G159000

MapMan bin: RNA biosynthesis > RNA polymerase II-dependent transcription > transcription co-activation > SAGA complex > SPT recruitment module > component SPT3/TAF13
Identifier: 15.3.4.3.3.5
Parent bin: RNA biosynthesis > RNA polymerase II-dependent transcription > transcription co-activation > SAGA complex > SPT recruitment module
